One subsystem of EMBL GEMs Arthrobacter agilis 4041, a genome-scale metabolic model of Arthrobacter agilis 4041: 57 reactions and 1 gene.
The model file names no subsystems; reactions are grouped by the subsystem or pathway that their identifiers have in BiGG, VMH, KEGG or MetaCyc, so a group may be only a fragment of its pathway.

1. 23cAMP transport via diffusion (extracellular to periplasm)
   2',3'-Cyclic AMP [extracellular space] ⇌ 2',3'-Cyclic AMP [periplasm]

2. 23cCMP transport via diffusion (extracellular to periplasm)
   2',3'-Cyclic CMP [extracellular space] ⇌ 2',3'-Cyclic CMP [periplasm]

3. 23cGMP transport via diffusion (extracellular to periplasm)
   2',3'-Cyclic GMP [extracellular space] ⇌ 2',3'-Cyclic GMP [periplasm]

4. 23cUMP transport via diffusion (extracellular to periplasm)
   2',3'-Cyclic UMP [extracellular space] ⇌ 2',3'-Cyclic UMP [periplasm]

5. 3 hydroxyphenylacetic acid transport via diffusion extracellular to periplasm
   3 Hydroxyphenylacetic acid [extracellular space] ⇌ 3 Hydroxyphenylacetic acid [periplasm]
   Genes: WP_087071763.1

6. 5-Dehydro-D-gluconate transport via diffusion (extracellular to periplasm)
   5-Dehydro-D-gluconate [extracellular space] ⇌ 5-Dehydro-D-gluconate [periplasm]

7. L-alanine transport via diffusion (extracellular to periplasm)
   L-Alanine [extracellular space] ⇌ L-Alanine [periplasm]

8. GlcNAc-anhMurNAc transport via diffusion (extracellular to periplasm)
   N-Acetyl-D-glucosamine(anhydrous)N-Acetylmuramic acid [extracellular space] ⇌ N-Acetyl-D-glucosamine(anhydrous)N-Acetylmuramic acid [periplasm]

9. L-arginine transport via diffusion (extracellular to periplasm)
   L-Arginine [extracellular space] ⇌ L-Arginine [periplasm]

10. L-asparagine transport via diffusion (extracellular to periplasm)
   L-Asparagine [extracellular space] ⇌ L-Asparagine [periplasm]

11. Beta-alanine transport via diffusion (extracellular to periplasm)
   Beta-Alanine [extracellular space] ⇌ Beta-Alanine [periplasm]

12. Butyrate transport via diffusion (extracellular to periplasm)
   Butyrate (n-C4:0) [extracellular space] ⇌ Butyrate (n-C4:0) [periplasm]

13. Cadmium (Cd+2) transport via diffusion (extracellular to periplasm)
   Cadmium [extracellular space] ⇌ Cadmium [periplasm]

14. L-Cysteinylglycine transport via diffusion (extracellular to periplasm)
   Cys-Gly [extracellular space] ⇌ Cys-Gly [periplasm]

15. Cellobiose transport transport via diffusion extracellular to periplasm
   Cellobiose [extracellular space] ⇌ Cellobiose [periplasm]
   Genes: WP_087071763.1

16. Cellobiose transport via permease
   Cellobiose [periplasm] → Cellobiose [cytosol]

17. Cobalt (Co+2) transport via diffusion (extracellular to periplasm)
   Co2+ [extracellular space] ⇌ Co2+ [periplasm]

18. Copper (Cu+2) transport via diffusion (extracellular to periplasm)
   Cu2+ [extracellular space] ⇌ Cu2+ [periplasm]

19. L-cysteine transport via diffusion (extracellular to periplasm)
   L-Cysteine [extracellular space] ⇌ L-Cysteine [periplasm]

20. D-arabinose transport via diffusion (extracellular to periplasm)
   D Arabinose [extracellular space] ⇌ D Arabinose [periplasm]
   Genes: WP_087071763.1

21. Decanoate transport via diffusion (extracellular to periplasm)
   Decanoate (n-C10:0) [extracellular space] ⇌ Decanoate (n-C10:0) [periplasm]

22. D-serine transport via diffusion (extracellular to periplasm)
   D-Serine [extracellular space] ⇌ D-Serine [periplasm]

23. Ethanesulfonate transport via diffusion (extracellular to periplasm)
   Ethanesulfonate [extracellular space] ⇌ Ethanesulfonate [periplasm]

24. Iron (III) transport via diffusion (extracellular to periplasm)
   Fe3+ [extracellular space] ⇌ Fe3+ [periplasm]

25. Fructoselysine transporter via diffusion (extracellular)
   Fructoselysine [extracellular space] ⇌ Fructoselysine [periplasm]

26. D-fructuronate transport via diffusion (extracellular)
   D-Fructuronate [extracellular space] ⇌ D-Fructuronate [periplasm]

27. D-galacturonate transport via diffusion (extracellular to periplasm)
   D-Galacturonate [extracellular space] ⇌ D-Galacturonate [periplasm]

28. D-glucuronat transport via diffusion (extracellular to periplasm)
   D-Glucuronate [extracellular space] ⇌ D-Glucuronate [periplasm]

29. Glycerol-3-phosphate transport via diffusion (extracellular to periplasm)
   Glycerol 3-phosphate [extracellular space] ⇌ Glycerol 3-phosphate [periplasm]

30. Glycolate transport via diffusion (extracellular to periplasm)
   Glycolate [extracellular space] ⇌ Glycolate [periplasm]

31. Glycine transport via diffusion (extracellular to periplasm)
   Glycine [extracellular space] ⇌ Glycine [periplasm]

32. Guanosine transport via diffusion (extracellular to periplasm)
   Guanosine [extracellular space] ⇌ Guanosine [periplasm]

33. H2O transport via diffusion (extracellular to periplasm)
   H2O [extracellular space] ⇌ H2O [periplasm]
   Genes: none (spontaneous)

34. L-histidine transport via diffusion (extracellular to periplasm)
   L-Histidine [extracellular space] ⇌ L-Histidine [periplasm]

35. 3-(3-hydroxyphenyl)propionate transport via diffusion (extracellular to periplasm)
   3-(3-hydroxy-phenyl)propionate [extracellular space] ⇌ 3-(3-hydroxy-phenyl)propionate [periplasm]

36. Hexanoate transport via diffusion (extracellular to periplasm)
   Hexanoate (n-C6:0) [extracellular space] ⇌ Hexanoate (n-C6:0) [periplasm]

37. Hypoxanthine transport via diffusion (extracellular to periplasm)
   Hypoxanthine [extracellular space] ⇌ Hypoxanthine [periplasm]

38. L-idonate transport via diffusion (extracellular to periplasm)
   L-Idonate [extracellular space] ⇌ L-Idonate [periplasm]

39. Isethionate transport via diffusion (extracellular to periplasm)
   Isethionic acid [extracellular space] ⇌ Isethionic acid [periplasm]

40. L-lysine transport via diffusion (extracellular to periplasm)
   L-Lysine [extracellular space] ⇌ L-Lysine [periplasm]

41. Mannitol transport via diffusion (extracellular to periplasm)
   D-Mannitol [extracellular space] ⇌ D-Mannitol [periplasm]

42. Methanesulfonate transport via diffusion (extracellular to periplasm)
   Methanesulfonate [extracellular space] ⇌ Methanesulfonate [periplasm]

43. Ammonia transport via diffusion (extracellular to periplasm)
   Ammonium [extracellular space] ⇌ Ammonium [periplasm]
   Genes: none (spontaneous)

44. Nitrite transport via diffusion (extracellular to periplasm)
   Nitrite [extracellular space] ⇌ Nitrite [periplasm]

45. Octanoate transport via diffusion (extracellular to periplasm)
   Octanoate (n-C8:0) [extracellular space] ⇌ Octanoate (n-C8:0) [periplasm]

46. Phenethylacetaldehyde transport via diffusion (extracellular to periplasm)
   Phenylacetaldehyde [extracellular space] ⇌ Phenylacetaldehyde [periplasm]

47. L-Prolinylglycine transport via diffusion (extracellular to periplasm)
   L-Prolinylglycine [extracellular space] ⇌ L-Prolinylglycine [periplasm]

48. L-proline transport via diffusion (extracellular to periplasm)
   L-Proline [extracellular space] ⇌ L-Proline [periplasm]

49. Putrescine transport via diffusion (extracellular to periplasm)
   Putrescine [extracellular space] ⇌ Putrescine [periplasm]

50. Raffinose transport transport via diffusion extracellular to periplasm
   Raffinose [extracellular space] ⇌ Raffinose [periplasm]
   Genes: WP_087071763.1

51. Ribose transport via diffusion (extracellular to periplasm)
   D-Ribose [extracellular space] ⇌ D-Ribose [periplasm]

52. L-serine transport via diffusion (extracellular to periplasm)
   L-Serine [extracellular space] ⇌ L-Serine [periplasm]

53. Shikimate transport via diffusion (extracellular to periplasm)
   Shikimate [extracellular space] ⇌ Shikimate [periplasm]

54. Spermidine transport via diffusion (extracellular to periplasm)
   Spermidine [extracellular space] ⇌ Spermidine [periplasm]

55. Taurine transport via diffusion (extracellular to periplasm)
   Taurine [extracellular space] ⇌ Taurine [periplasm]

56. UMP transport via diffusion (extracellular to periplasm)
   UMP [extracellular space] ⇌ UMP [periplasm]

57. Uracil transport via diffusion (extracellular to periplasm)
   Uracil [extracellular space] ⇌ Uracil [periplasm]

Subsystem: Transport, Outer Membrane Porin